# Streptomycin biosynthesis - Legionella cherrii
KEGG pathway lcj00521
Organism: Legionella cherrii (Prokaryotes > Bacteria > other Gammaproteobacteria > Legionella)
Genes are placed on KEGG's reference pathway by orthology. The organism may not use every step.
Class: Metabolism > Biosynthesis of other secondary metabolites

## Reactions
D-Glucose 1-phosphate <=> D-Glucose 6-phosphate (R08639, EC 5.4.2.2). Catalysed by phosphomannomutase / phosphoglucomutase: algC (NCTC11976_00158).
1D-myo-Inositol 3-phosphate => myo-Inositol. 1D-myo-Inositol 3-phosphate + H2O <=> myo-Inositol + Orthophosphate (R01187, EC 3.1.3.25). Catalysed by myo-inositol-1(or 4)-monophosphatase: suhB (NCTC11976_02048).
myo-Inositol => 2,4,6/3,5-Pentahydroxycyclohexanone. myo-Inositol + NAD+ <=> 2,4,6/3,5-Pentahydroxycyclohexanone + NADH + H+ (R01183, EC 1.1.1.18). Catalysed by myo-inositol 2-dehydrogenase / D-chiro-inositol 1-dehydrogenase: iolG_1 (NCTC11976_00890).
D-Glucose => D-Glucose 6-phosphate. ATP + D-Glucose <=> ADP + D-Glucose 6-phosphate (R00299, EC 2.7.1.2). Catalysed by glucokinase: glk (NCTC11976_00047).
